AGORA2 Kluyvera georgiana ATCC 51603: Glycerophospholipid metabolism (part 1 of 2)
Organism: Kluyvera georgiana ATCC 51603
191 reactions and 26 genes.
Reactions are grouped by the subsystem they have in other AGORA2 strains.

1. 14-methyl-hexa-decanoyl-ACP[acyl-carrier-protein] transferase (AIHPDCOATA), EC 2.3.1.180
   14-methyl-hexa-decanoyl-ACP + CoA <-> acyl carrier protein + fa12coa,Anteiso-C17:0 CoA Anteisoheptadecanoyl-CoA  (cytoplasm)
   Genes: M989_RS22605

2. 2-methylbutanoyl-CoA[acyl-carrier-protein] transferase (2MBCOATA), EC 2.3.1.180
   2-methylbutanoyl-CoA(4-) + acyl carrier protein <-> 2-methylbutanoyl-ACP,2-methylbutyryl-ACP + CoA  (cytoplasm)
   Genes: M989_RS22605

3. 12-methyl-tetra-decanoyl-ACP[acyl-carrier-protein] transferase (AIPDCOATA), EC 2.3.1.180
   12-methyl-tetra-decanoyl-ACP + CoA <-> acyl carrier protein + fa4coa,Anteiso-C15:0 CoA Anteisopentadecanoyl-CoA  (cytoplasm)
   Genes: M989_RS22605

4. 2-methylpropionyl-CoA[acyl-carrier-protein] transferase (IBCOATA), EC 2.3.1.180
   acyl carrier protein + isobutyryl-CoA(4-) <-> 2-methylpropionyl-ACP,isobutyryl-ACP + CoA  (cytoplasm)
   Genes: M989_RS22605

5. 14-methyl-pentadecanoyl-ACP[acyl-carrier-protein] transferase (IHDCOATA), EC 2.3.1.180
   14-methyl-pentadecanoyl-ACP + CoA <-> acyl carrier protein + fa6coa,Iso-C16:0 CoA Isohexadecanoyl-CoA  (cytoplasm)
   Genes: M989_RS22605

6. 15-methyl-hexa-decanoyl-ACP[acyl-carrier-protein] transferase (IHPDCOATA), EC 2.3.1.180
   15-methyl-hexa-decanoyl-ACP + CoA <-> acyl carrier protein + fa11coa, Iso-C17:0 CoA Isoheptadecanoyl-CoA  (cytoplasm)
   Genes: M989_RS22605

7. 13-methyl-tetra-decanoyl-ACP[acyl-carrier-protein] transferase (IPDCOATA), EC 2.3.1.180
   13-methyl-tetra-decanoyl-ACP + CoA <-> acyl carrier protein + fa3coa,Iso-C15:0 CoA Isopentadecanoyl-CoA  (cytoplasm)
   Genes: M989_RS22605

8. 12-methyl-tridecanoyl-ACP[acyl-carrier-protein] transferase (ITDCOATA), EC 2.3.1.180
   12-methyl-tridecanoyl-ACP + CoA <-> acyl carrier protein + fa1coa,Iso-C14:0 CoA Isotetradecanoyl-CoA  (cytoplasm)
   Genes: M989_RS22605

9. 3-methylbutanoyl-CoA[acyl-carrier-protein] transferase (IVCOATA), EC 2.3.1.180
   acyl carrier protein + Isovaleryl-CoA <-> 3-methylbutanoyl-ACP,isovaleryl-ACP + CoA  (cytoplasm)
   Genes: M989_RS22605

10. hexadecanoyl-ACP[acyl-carrier-protein] transferase (PMTCOATA), EC 2.3.1.180
   CoA + Palmitoyl-ACP (n-C16:0ACP) <-> acyl carrier protein + Palmitoyl-CoA (n-C16:0CoA)  (cytoplasm)
   Genes: M989_RS22605

11. stearyl-ACP[acyl-carrier-protein] transferase (STCOATA), EC 2.3.1.180
   CoA + Octadecanoyl-ACP (n-C18:0ACP) <-> acyl carrier protein + Stearoyl-CoA (n-C18:0CoA)  (cytoplasm)
   Genes: M989_RS22605

12. tetradecanoyl-ACP[acyl-carrier-protein] transferase (TDCOATA), EC 2.3.1.180
   CoA + Myristoyl-ACP (n-C14:0ACP) <-> acyl carrier protein + Tetradecanoyl-CoA (n-C14:0CoA)  (cytoplasm)
   Genes: M989_RS22605

13. myristoyl-1-acylglycerol-3-phosphate O-acyltransferase (ACOAAGPAT140), EC 2.3.1.51
   1-tetradecanoyl-sn-glycerol 3-phosphate + Tetradecanoyl-CoA (n-C14:0CoA) -> CoA + 1,2-ditetradecanoyl-sn-glycerol 3-phosphate  (cytoplasm)
   Genes: M989_RS04030

14. CDP-diacylglycerol synthetase (n-C14:0) (DASYN140), EC 2.7.7.41
   CTP + H+ + 1,2-ditetradecanoyl-sn-glycerol 3-phosphate -> CDP-1,2-ditetradecanoylglycerol + Diphosphate  (cytoplasm)
   Genes: M989_RS18020

15. CDP-Diacylglycerol pyrophostatase (n-C14:0) (CDAPPA140), EC 3.6.1.26
   CDP-1,2-ditetradecanoylglycerol + H2O -> CMP + 2 H+ + 1,2-ditetradecanoyl-sn-glycerol 3-phosphate  (cytoplasm)
   Genes: M989_RS01230

16. Phosphatidylglycerol synthase (n-C14:0) (PGSA140), EC 2.7.8.5
   CDP-1,2-ditetradecanoylglycerol + Glycerol 3-phosphate -> CMP + H+ + Phosphatidylglycerophosphate (ditetradecanoyl, n-C14:0)  (cytoplasm)
   Genes: M989_RS09230

17. phosphatidylglycerol phosphate phosphatase (n-C14:0) (PGPP140), EC 3.1.3.27
   H2O + Phosphatidylglycerophosphate (ditetradecanoyl, n-C14:0) -> Phosphatidylglycerol (ditetradecanoyl, n-C14:0) + phosphate  (cytoplasm)
   Genes: M989_RS19045 or M989_RS13125

18. myristoyl-cardiolipin synthase (CLPNS140), EC 2.7.8.-
   2 Phosphatidylglycerol (ditetradecanoyl, n-C14:0) <-> cardiolipin (tetratetradecanoyl, n-C14:0) + Glycerol  (cytoplasm)
   Genes: M989_RS10480

19. palmitoyl-cardiolipin synthase (CLPNS160), EC 2.7.8.-
   2 Phosphatidylglycerol (dihexadecanoyl, n-C16:0) <-> cardiolipin (tetrahexadecanoyl, n-C16:0) + Glycerol  (cytoplasm)
   Genes: M989_RS10480

20. stearoyl-cardiolipin synthase (CLPNS180), EC 2.7.8.-
   2 Phosphatidylglycerol (dioctadecanoyl, n-C18:0) <-> cardiolipin (tetraoctadecanoyl, n-C18:0) + Glycerol  (cytoplasm)
   Genes: M989_RS10480

21. anteisopentadecanoyl-cardiolipin synthase (CLPNSAI15), EC 2.7.8.-
   2 Phosphatidylglycerol (12-methyl-tetradecanoyl, anteiso-C15) <-> cardiolipin (12-methyl-tetradecanoyl, anteiso-C15) + Glycerol  (cytoplasm)
   Genes: M989_RS10480

22. anteisoheptadecanoyl-cardiolipin synthase (CLPNSAI17), EC 2.7.8.-
   2 Phosphatidylglycerol (14-methyl-hexadecanoyl, anteiso-C17) <-> cardiolipin (14-methyl-hexadecanoyl, anteiso-C17) + Glycerol  (cytoplasm)
   Genes: M989_RS10480

23. isotetradecanoyl-cardiolipin synthase (CLPNSI14), EC 2.7.8.-
   2 Phosphatidylglycerol (12-methyltridecanoyl, iso-C14) <-> cardiolipin (12-methyl-tridecanoyl, iso-C14) + Glycerol  (cytoplasm)
   Genes: M989_RS10480

24. isopentadecanoyl-cardiolipin synthase (CLPNSI15), EC 2.7.8.-
   2 Phosphatidylglycerol (13-methyltetradecanoyl, iso-C15) <-> cardiolipin (13-methyl-tetradecanoyl, iso-C15) + Glycerol  (cytoplasm)
   Genes: M989_RS10480

25. isohexadecanoyl-cardiolipin synthase (CLPNSI16), EC 2.7.8.-
   2 Phosphatidylglycerol (14-methylpentadecanoyl, iso-C16) <-> cardiolipin (14-methyl-pentadecanoyl, iso-C16) + Glycerol  (cytoplasm)
   Genes: M989_RS10480

26. isoheptadecanoyl-cardiolipin synthase (CLPNSI17), EC 2.7.8.-
   2 Phosphatidylglycerol (15-methyl-hexadecanoyl, iso-C17) <-> cardiolipin (15-methyl-hexadecanoyl, iso-C17) + Glycerol  (cytoplasm)
   Genes: M989_RS10480

27. Glycerol dehydrogenase (GLYCDx), EC 1.1.1.6
   Glycerol + NAD+ -> glycerone + H+ + NADH  (cytoplasm)
   Genes: M989_RS00095

28. dihydroxyacetone kinase (DHAK), EC 2.7.1.29
   ATP + glycerone -> ADP + Dihydroxyacetone phosphate + H+  (cytoplasm)
   Genes: M989_RS16425 or M989_RS14200

29. Alkaline Phosphatase (ALKP), EC 3.1.3.1
   Dihydroxyacetone phosphate + H2O -> glycerone + phosphate  (cytoplasm)
   Genes: M989_RS18860

30. Glycerol-3-Phosphate Dehydrogenase (NAD) (G3PD1), EC 1.1.1.94
   Glycerol 3-phosphate + NAD+ <-> Dihydroxyacetone phosphate + H+ + NADH  (cytoplasm)
   Genes: M989_RS01455

31. Glycerol Kinase (GLYK), EC 2.7.1.30
   ATP + Glycerol -> ADP + Glycerol 3-phosphate + H+  (cytoplasm)
   Genes: M989_RS01210

32. glycerol-3-phosphate acyltransferase (C12:0) (G3PAT120), EC 2.3.1.15
   Dodecanoyl-ACP (n-C12:0ACP) + Glycerol 3-phosphate -> 1-acyl-sn-glycerol 3-phosphate(2-) + acyl carrier protein  (cytoplasm)
   Genes: M989_RS14955 or (M989_RS22595 and M989_RS03860)

33. 1-tetradecanoyl-sn-glycerol 3-phosphate O-acyltransferase (n-C12:0) (AGPAT120), EC 2.3.1.51
   1-acyl-sn-glycerol 3-phosphate(2-) + Dodecanoyl-ACP (n-C12:0ACP) -> acyl carrier protein + 1,2-didodecanoyl-sn-glycerol 3-phosphate  (cytoplasm)
   Genes: M989_RS04030

34. CDP-diacylglycerol synthetase (n-C12:0) (DASYN120), EC 2.7.7.41
   CTP + H+ + 1,2-didodecanoyl-sn-glycerol 3-phosphate -> CDP-1,2-didodecanoylglycerol + Diphosphate  (cytoplasm)
   Genes: M989_RS18020

35. CDP-Diacylglycerol pyrophostatase (n-C12:0) (CDAPPA120), EC 3.6.1.26
   CDP-1,2-didodecanoylglycerol + H2O -> CMP + 2 H+ + 1,2-didodecanoyl-sn-glycerol 3-phosphate  (cytoplasm)
   Genes: M989_RS01230

36. Phosphatidylglycerol synthase (n-C12:0) (PGSA120), EC 2.7.8.5
   CDP-1,2-didodecanoylglycerol + Glycerol 3-phosphate -> CMP + H+ + Phosphatidylglycerophosphate (didodecanoyl, n-C12:0)  (cytoplasm)
   Genes: M989_RS09230

37. phosphatidylglycerol phosphate phosphatase (n-C14:0) (PGPP120), EC 3.1.3.27
   H2O + Phosphatidylglycerophosphate (didodecanoyl, n-C12:0) -> Phosphatidylglycerol (didodecanoyl, n-C12:0) + phosphate  (cytoplasm)
   Genes: M989_RS19045 or M989_RS13125

38. Phosphatidylserine syntase (n-C12:0) (PSSA120), EC 2.7.8.8
   CDP-1,2-didodecanoylglycerol + L-serine -> CMP + H+ + phosphatidylserine (didodecanoyl, n-C12:0)  (cytoplasm)
   Genes: M989_RS06220

39. Phosphatidylserine decarboxylase (n-C12:0) (PSD120), EC 4.1.1.65
   H+ + phosphatidylserine (didodecanoyl, n-C12:0) -> CO2 + phosphatidylethanolamine (didodecanoyl, n-C12:0)  (cytoplasm)
   Genes: M989_RS15950

40. Lysophospholipase L1 (2-acylglycerophosphotidate, n-C12:0) (LPLIPAL1A120), EC 3.1.1.5
   1-acyl-sn-glycerol 3-phosphate(2-) + H2O -> laurate + Glycerol 3-phosphate + H+  (cytoplasm)
   Genes: M989_RS14460

41. glycerol-3-phosphate acyltransferase (C14:0) (G3PAT140), EC 2.3.1.15
   Glycerol 3-phosphate + Myristoyl-ACP (n-C14:0ACP) -> 1-tetradecanoyl-sn-glycerol 3-phosphate + acyl carrier protein  (cytoplasm)
   Genes: M989_RS14955 or (M989_RS22595 and M989_RS03860)

42. 1-tetradecanoyl-sn-glycerol 3-phosphate O-acyltransferase (n-C14:0) (AGPAT140), EC 2.3.1.51
   1-tetradecanoyl-sn-glycerol 3-phosphate + Myristoyl-ACP (n-C14:0ACP) -> acyl carrier protein + 1,2-ditetradecanoyl-sn-glycerol 3-phosphate  (cytoplasm)
   Genes: M989_RS04030

43. Lysophospholipase L1 (2-acylglycerophosphotidate, n-C14:0) (LPLIPAL1A140), EC 3.1.1.5
   1-tetradecanoyl-sn-glycerol 3-phosphate + H2O -> Glycerol 3-phosphate + H+ + tetradecanoate (n-C14:0)  (cytoplasm)
   Genes: M989_RS14460

44. glycerol-3-phosphate acyltransferase (C14:1) (G3PAT141), EC 2.3.1.15
   Glycerol 3-phosphate + cis-tetradec-7-enoyl-[acyl-carrier protein] (n-C14:1) -> 1-tetradec-7-enoyl-sn-glycerol 3-phosphate + acyl carrier protein  (cytoplasm)
   Genes: M989_RS14955 or (M989_RS03860 and M989_RS22595)

45. 1-tetradec-7-enoyl-sn-glycerol 3-phosphate O-acyltransferase (n-C14:1) (AGPAT141), EC 2.3.1.51
   1-tetradec-7-enoyl-sn-glycerol 3-phosphate + cis-tetradec-7-enoyl-[acyl-carrier protein] (n-C14:1) -> acyl carrier protein + 1,2-ditetradec-7-enoyl-sn-glycerol 3-phosphate  (cytoplasm)
   Genes: M989_RS04030

46. CDP-diacylglycerol synthetase (n-C14:1) (DASYN141), EC 2.7.7.41
   CTP + H+ + 1,2-ditetradec-7-enoyl-sn-glycerol 3-phosphate -> CDP-1,2-ditetradec-7-enoylglycerol + Diphosphate  (cytoplasm)
   Genes: M989_RS18020

47. CDP-Diacylglycerol pyrophostatase (n-C14:1) (CDAPPA141), EC 3.6.1.26
   CDP-1,2-ditetradec-7-enoylglycerol + H2O -> CMP + 2 H+ + 1,2-ditetradec-7-enoyl-sn-glycerol 3-phosphate  (cytoplasm)
   Genes: M989_RS01230

48. Phosphatidylglycerol synthase (n-C14:1) (PGSA141), EC 2.7.8.5
   CDP-1,2-ditetradec-7-enoylglycerol + Glycerol 3-phosphate -> CMP + H+ + Phosphatidylglycerophosphate (ditetradec-7-enoyl, n-C14:1)  (cytoplasm)
   Genes: M989_RS09230

49. phosphatidylglycerol phosphate phosphatase (n-C14:1) (PGPP141), EC 3.1.3.27
   H2O + Phosphatidylglycerophosphate (ditetradec-7-enoyl, n-C14:1) -> Phosphatidylglycerol (ditetradec-7-enoyl, n-C14:1) + phosphate  (cytoplasm)
   Genes: M989_RS19045 or M989_RS13125

50. Phosphatidylserine syntase (n-C14:1) (PSSA141), EC 2.7.8.8
   CDP-1,2-ditetradec-7-enoylglycerol + L-serine -> CMP + H+ + phosphatidylserine (ditetradec-7-enoyl, n-C14:1)  (cytoplasm)
   Genes: M989_RS06220

51. Phosphatidylserine decarboxylase (n-C14:1) (PSD141), EC 4.1.1.65
   H+ + phosphatidylserine (ditetradec-7-enoyl, n-C14:1) -> CO2 + phosphatidylethanolamine (ditetradec-7-enoyl, n-C14:1)  (cytoplasm)
   Genes: M989_RS15950

52. Lysophospholipase L1 (2-acylglycerophosphotidate, n-C14:1) (LPLIPAL1A141), EC 3.1.1.5
   1-tetradec-7-enoyl-sn-glycerol 3-phosphate + H2O -> Glycerol 3-phosphate + H+ + tetradecenoate (n-C14:1)  (cytoplasm)
   Genes: M989_RS14460

53. glycerol-3-phosphate acyltransferase (C16:0) (G3PAT160), EC 2.3.1.15
   Glycerol 3-phosphate + Palmitoyl-ACP (n-C16:0ACP) -> 1-hexadecanoyl-sn-glycerol 3-phosphate + acyl carrier protein  (cytoplasm)
   Genes: M989_RS14955 or (M989_RS22595 and M989_RS03860)

54. palmitoyl-1-acylglycerol-3-phosphate O-acyltransferase (ACOAAGPAT160), EC 2.3.1.51
   1-hexadecanoyl-sn-glycerol 3-phosphate + Palmitoyl-CoA (n-C16:0CoA) -> CoA + 1,2-dihexadecanoyl-sn-glycerol 3-phosphate  (cytoplasm)
   Genes: M989_RS04030

55. CDP-diacylglycerol synthetase (n-C16:0) (DASYN160), EC 2.7.7.41
   CTP + H+ + 1,2-dihexadecanoyl-sn-glycerol 3-phosphate -> CDP-1,2-dihexadecanoylglycerol + Diphosphate  (cytoplasm)
   Genes: M989_RS18020

56. CDP-Diacylglycerol pyrophostatase (n-C16:0) (CDAPPA160), EC 3.6.1.26
   CDP-1,2-dihexadecanoylglycerol + H2O -> CMP + 2 H+ + 1,2-dihexadecanoyl-sn-glycerol 3-phosphate  (cytoplasm)
   Genes: M989_RS01230

57. Phosphatidylglycerol synthase (n-C16:0) (PGSA160), EC 2.7.8.5
   CDP-1,2-dihexadecanoylglycerol + Glycerol 3-phosphate -> CMP + H+ + Phosphatidylglycerophosphate (dihexadecanoyl, n-C16:0)  (cytoplasm)
   Genes: M989_RS09230

58. phosphatidylglycerol phosphate phosphatase (n-C16:0) (PGPP160), EC 3.1.3.27
   H2O + Phosphatidylglycerophosphate (dihexadecanoyl, n-C16:0) -> Phosphatidylglycerol (dihexadecanoyl, n-C16:0) + phosphate  (cytoplasm)
   Genes: M989_RS19045 or M989_RS13125

59. Phosphatidylserine syntase (n-C16:0) (PSSA160), EC 2.7.8.8
   CDP-1,2-dihexadecanoylglycerol + L-serine -> CMP + H+ + phosphatidylserine (dihexadecanoyl, n-C16:0)  (cytoplasm)
   Genes: M989_RS06220

60. Phosphatidylserine decarboxylase (n-C16:0) (PSD160), EC 4.1.1.65
   H+ + phosphatidylserine (dihexadecanoyl, n-C16:0) -> CO2 + phosphatidylethanolamine (dihexadecanoyl, n-C16:0)  (cytoplasm)
   Genes: M989_RS15950

61. 1-hexadecanoyl-sn-glycerol 3-phosphate O-acyltransferase (n-C16:0) (AGPAT160), EC 2.3.1.51
   1-hexadecanoyl-sn-glycerol 3-phosphate + Palmitoyl-ACP (n-C16:0ACP) -> acyl carrier protein + 1,2-dihexadecanoyl-sn-glycerol 3-phosphate  (cytoplasm)
   Genes: M989_RS04030

62. Lysophospholipase L1 (2-acylglycerophosphotidate, n-C16:0) (LPLIPAL1A160), EC 3.1.1.5
   1-hexadecanoyl-sn-glycerol 3-phosphate + H2O -> Glycerol 3-phosphate + H+ + Hexadecanoate (n-C16:0)  (cytoplasm)
   Genes: M989_RS14460

63. glycerol-3-phosphate acyltransferase (C16:1) (G3PAT161), EC 2.3.1.15
   Glycerol 3-phosphate + cis-hexadec-9-enoyl-[acyl-carrier protein] (n-C16:1) -> 1-hexadec-9-enoyl-sn-glycerol 3-phosphate + acyl carrier protein  (cytoplasm)
   Genes: M989_RS14955 or (M989_RS22595 and M989_RS03860)

64. 1-hexadec-7-enoyl-sn-glycerol 3-phosphate O-acyltransferase (n-C16:1) (AGPAT161), EC 2.3.1.51
   1-hexadec-9-enoyl-sn-glycerol 3-phosphate + cis-hexadec-9-enoyl-[acyl-carrier protein] (n-C16:1) -> acyl carrier protein + 1,2-dihexadec-9-enoyl-sn-glycerol 3-phosphate  (cytoplasm)
   Genes: M989_RS04030

65. CDP-diacylglycerol synthetase (n-C16:1) (DASYN161), EC 2.7.7.41
   CTP + H+ + 1,2-dihexadec-9-enoyl-sn-glycerol 3-phosphate -> CDP-1,2-dihexadec-9-enoylglycerol + Diphosphate  (cytoplasm)
   Genes: M989_RS18020

66. CDP-Diacylglycerol pyrophostatase (n-C16:1) (CDAPPA161), EC 3.6.1.26
   CDP-1,2-dihexadec-9-enoylglycerol + H2O -> CMP + 2 H+ + 1,2-dihexadec-9-enoyl-sn-glycerol 3-phosphate  (cytoplasm)
   Genes: M989_RS01230

67. Phosphatidylglycerol synthase (n-C16:1) (PGSA161), EC 2.7.8.5
   CDP-1,2-dihexadec-9-enoylglycerol + Glycerol 3-phosphate -> CMP + H+ + Phosphatidylglycerophosphate (dihexadec-9-enoyl, n-C16:1)  (cytoplasm)
   Genes: M989_RS09230

68. phosphatidylglycerol phosphate phosphatase (n-C16:1) (PGPP161), EC 3.1.3.27
   H2O + Phosphatidylglycerophosphate (dihexadec-9-enoyl, n-C16:1) -> Phosphatidylglycerol (dihexadec-9-enoyl, n-C16:1) + phosphate  (cytoplasm)
   Genes: M989_RS19045 or M989_RS13125

69. Phosphatidylserine syntase (n-C16:1) (PSSA161), EC 2.7.8.8
   CDP-1,2-dihexadec-9-enoylglycerol + L-serine -> CMP + H+ + phosphatidylserine (dihexadec-9-enoyl, n-C16:1)  (cytoplasm)
   Genes: M989_RS06220

70. Phosphatidylserine decarboxylase (n-C16:1) (PSD161), EC 4.1.1.65
   H+ + phosphatidylserine (dihexadec-9-enoyl, n-C16:1) -> CO2 + phosphatidylethanolamine (dihexadec-9enoyl, n-C16:1)  (cytoplasm)
   Genes: M989_RS15950

71. Lysophospholipase L1 (2-acylglycerophosphotidate, n-C16:1) (LPLIPAL1A161), EC 3.1.1.5
   1-hexadec-9-enoyl-sn-glycerol 3-phosphate + H2O -> Glycerol 3-phosphate + H+ + Hexadecenoate (n-C16:1)  (cytoplasm)
   Genes: M989_RS14460

72. glycerol-3-phosphate acyltransferase (C18:0) (G3PAT180), EC 2.3.1.15
   Glycerol 3-phosphate + Octadecanoyl-ACP (n-C18:0ACP) -> 1-octadecanoyl-sn-glycerol 3-phosphate + acyl carrier protein  (cytoplasm)
   Genes: M989_RS14955 or (M989_RS03860 and M989_RS22595)

73. stearoyl-1-acylglycerol-3-phosphate O-acyltransferase (ACOAAGPAT180), EC 2.3.1.51
   1-octadecanoyl-sn-glycerol 3-phosphate + Stearoyl-CoA (n-C18:0CoA) -> CoA + 1,2-dioctadecanoyl-sn-glycerol 3-phosphate  (cytoplasm)
   Genes: M989_RS04030

74. CDP-diacylglycerol synthetase (n-C18:0) (DASYN180), EC 2.7.7.41
   CTP + H+ + 1,2-dioctadecanoyl-sn-glycerol 3-phosphate -> CDP-1,2-dioctadecanoylglycerol + Diphosphate  (cytoplasm)
   Genes: M989_RS18020

75. CDP-Diacylglycerol pyrophostatase (n-C18:0) (CDAPPA180), EC 3.6.1.26
   CDP-1,2-dioctadecanoylglycerol + H2O -> CMP + 2 H+ + 1,2-dioctadecanoyl-sn-glycerol 3-phosphate  (cytoplasm)
   Genes: M989_RS01230

76. Phosphatidylglycerol synthase (n-C18:0) (PGSA180), EC 2.7.8.5
   CDP-1,2-dioctadecanoylglycerol + Glycerol 3-phosphate -> CMP + H+ + Phosphatidylglycerophosphate (dioctadecanoyl, n-C18:0)  (cytoplasm)
   Genes: M989_RS09230

77. phosphatidylglycerol phosphate phosphatase (n-C18:0) (PGPP180), EC 3.1.3.27
   H2O + Phosphatidylglycerophosphate (dioctadecanoyl, n-C18:0) -> Phosphatidylglycerol (dioctadecanoyl, n-C18:0) + phosphate  (cytoplasm)
   Genes: M989_RS19045 or M989_RS13125

78. Phosphatidylserine syntase (n-C18:0) (PSSA180), EC 2.7.8.8
   CDP-1,2-dioctadecanoylglycerol + L-serine -> CMP + H+ + phosphatidylserine (dioctadecanoyl, n-C18:0)  (cytoplasm)
   Genes: M989_RS06220

79. Phosphatidylserine decarboxylase (n-C18:0) (PSD180), EC 4.1.1.65
   H+ + phosphatidylserine (dioctadecanoyl, n-C18:0) -> CO2 + phosphatidylethanolamine (dioctadecanoyl, n-C18:0)  (cytoplasm)
   Genes: M989_RS15950

80. 1-octadecanoyl-sn-glycerol 3-phosphate O-acyltransferase (n-C18:0) (AGPAT180), EC 2.3.1.51
   1-octadecanoyl-sn-glycerol 3-phosphate + Octadecanoyl-ACP (n-C18:0ACP) -> acyl carrier protein + 1,2-dioctadecanoyl-sn-glycerol 3-phosphate  (cytoplasm)
   Genes: M989_RS04030

81. Lysophospholipase L1 (2-acylglycerophosphotidate, n-C18:0) (LPLIPAL1A180), EC 3.1.1.5
   1-octadecanoyl-sn-glycerol 3-phosphate + H2O -> Glycerol 3-phosphate + H+ + octadecanoate (n-C18:0)  (cytoplasm)
   Genes: M989_RS14460

82. glycerol-3-phosphate acyltransferase (C18:1) (G3PAT181), EC 2.3.1.15
   Glycerol 3-phosphate + cis-octadec-11-enoyl-[acyl-carrier protein] (n-C18:1) -> 1-octadec-11-enoyl-sn-glycerol 3-phosphate + acyl carrier protein  (cytoplasm)
   Genes: M989_RS14955 or (M989_RS22595 and M989_RS03860)

83. 1-octadec-7-enoyl-sn-glycerol 3-phosphate O-acyltransferase (n-C18:1) (AGPAT181), EC 2.3.1.51
   1-octadec-11-enoyl-sn-glycerol 3-phosphate + cis-octadec-11-enoyl-[acyl-carrier protein] (n-C18:1) -> acyl carrier protein + 1,2-dioctadec-11-enoyl-sn-glycerol 3-phosphate  (cytoplasm)
   Genes: M989_RS04030

84. CDP-diacylglycerol synthetase (n-C18:1) (DASYN181), EC 2.7.7.41
   CTP + H+ + 1,2-dioctadec-11-enoyl-sn-glycerol 3-phosphate -> CDP-1,2-dioctadec-11-enoylglycerol + Diphosphate  (cytoplasm)
   Genes: M989_RS18020

85. CDP-Diacylglycerol pyrophostatase (n-C18:1) (CDAPPA181), EC 3.6.1.26
   CDP-1,2-dioctadec-11-enoylglycerol + H2O -> CMP + 2 H+ + 1,2-dioctadec-11-enoyl-sn-glycerol 3-phosphate  (cytoplasm)
   Genes: M989_RS01230

86. Phosphatidylglycerol synthase (n-C18:1) (PGSA181), EC 2.7.8.5
   CDP-1,2-dioctadec-11-enoylglycerol + Glycerol 3-phosphate -> CMP + H+ + Phosphatidylglycerophosphate (dioctadec-11-enoyl, n-C18:1)  (cytoplasm)
   Genes: M989_RS09230

87. phosphatidylglycerol phosphate phosphatase (n-C18:1) (PGPP181), EC 3.1.3.27
   H2O + Phosphatidylglycerophosphate (dioctadec-11-enoyl, n-C18:1) -> Phosphatidylglycerol (dioctadec-11-enoyl, n-C18:1) + phosphate  (cytoplasm)
   Genes: M989_RS19045 or M989_RS13125

88. Phosphatidylserine syntase (n-C18:1) (PSSA181), EC 2.7.8.8
   CDP-1,2-dioctadec-11-enoylglycerol + L-serine -> CMP + H+ + phosphatidylserine (dioctadec-11-enoyl, n-C18:1)  (cytoplasm)
   Genes: M989_RS06220

89. Phosphatidylserine decarboxylase (n-C18:1) (PSD181), EC 4.1.1.65
   H+ + phosphatidylserine (dioctadec-11-enoyl, n-C18:1) -> CO2 + phosphatidylethanolamine (dioctadec-11-enoyl, n-C18:1)  (cytoplasm)
   Genes: M989_RS15950

90. Lysophospholipase L1 (2-acylglycerophosphotidate, n-C18:1) (LPLIPAL1A181), EC 3.1.1.5
   1-octadec-11-enoyl-sn-glycerol 3-phosphate + H2O -> Glycerol 3-phosphate + H+ + octadecenoate (n-C18:1)  (cytoplasm)
   Genes: M989_RS14460

91. anteisopentadecanoyl-glycerol-3-phosphate O-acyltransferase (G3PATAI15), EC 2.3.1.15
   fa4coa,Anteiso-C15:0 CoA Anteisopentadecanoyl-CoA + Glycerol 3-phosphate + H+ -> 1-anteisopentadecanoyl-sn-glycerol 3-phosphate (12-methyl-tetradecanoyl, anteiso-C15) + CoA  (cytoplasm)
   Genes: M989_RS14955 or (M989_RS03860 and M989_RS22595)

92. anteisopentadecanoyl-1-acylglycerol-3-phosphate O-acyltransferase (ACOAAGPATAI15), EC 2.3.1.51
   1-anteisopentadecanoyl-sn-glycerol 3-phosphate (12-methyl-tetradecanoyl, anteiso-C15) + fa4coa,Anteiso-C15:0 CoA Anteisopentadecanoyl-CoA -> CoA + H+ + 1,2-dianteisopentadecanoyl-sn-glycerol 3-phosphate (12-methyl-tetradecanoyl, anteiso-C15)  (cytoplasm)
   Genes: M989_RS04030

93. anteisopentadecanoyl-phosphatidate cytidylyltransferase (DASYNAI15), EC 2.7.7.41
   CTP + H+ + 1,2-dianteisopentadecanoyl-sn-glycerol 3-phosphate (12-methyl-tetradecanoyl, anteiso-C15) -> CDP-1,2-dianteisopentadecanoylglycerol (12-methyl-tetradecanoyl, anteiso-C15) + Diphosphate  (cytoplasm)
   Genes: M989_RS18020

94. anteisopentadecanoyl-CDPdiacylglycerolsn-glycerol-3-phosphate 3-phosphatidyltransferase (PGSAAI15), EC 2.7.8.5
   CDP-1,2-dianteisopentadecanoylglycerol (12-methyl-tetradecanoyl, anteiso-C15) + Glycerol 3-phosphate -> CMP + H+ + Phosphatidylglycerophosphate (12-methyl-tetradecanoyl, anteiso-C15)  (cytoplasm)
   Genes: M989_RS09230

95. anteisopentadecanoyl-Phosphatidylglycerophosphate phosphohydrolase (PGPPAI15), EC 3.1.3.27
   H2O + Phosphatidylglycerophosphate (12-methyl-tetradecanoyl, anteiso-C15) -> Phosphatidylglycerol (12-methyl-tetradecanoyl, anteiso-C15) + phosphate  (cytoplasm)
   Genes: M989_RS19045 or M989_RS13125

96. anteisopentadecanoyl-CDPdiacylglycerol-serine O-phosphatidyltransferase (PSSAAI15), EC 2.7.8.8
   CDP-1,2-dianteisopentadecanoylglycerol (12-methyl-tetradecanoyl, anteiso-C15) + L-serine -> CMP + H+ + Phosphatidylserine (12-methyl-tetradecanoyl, anteiso-C15)  (cytoplasm)
   Genes: M989_RS06220

97. anteisopentadecanoyl-phosphatidylserine decarboxylase (PSDAI15), EC 4.1.1.65
   H+ + Phosphatidylserine (12-methyl-tetradecanoyl, anteiso-C15) -> CO2 + Phosphatidylethanolamine (12-methyl-tetradecanoyl, anteiso-C15)  (cytoplasm)
   Genes: M989_RS15950

98. anteisoheptadecanoyl-glycerol-3-phosphate O-acyltransferase (G3PATAI17), EC 2.3.1.15
   fa12coa,Anteiso-C17:0 CoA Anteisoheptadecanoyl-CoA + Glycerol 3-phosphate -> 1-anteisoheptadecanoyl-sn-glycerol 3-phosphate (14-methyl-hexadecanoyl, anteiso-C17) + CoA  (cytoplasm)
   Genes: M989_RS14955 or (M989_RS03860 and M989_RS22595)

99. anteisoheptadecanoyl-1-acylglycerol-3-phosphate O-acyltransferase (ACOAAGPATAI17), EC 2.3.1.51
   1-anteisoheptadecanoyl-sn-glycerol 3-phosphate (14-methyl-hexadecanoyl, anteiso-C17) + fa12coa,Anteiso-C17:0 CoA Anteisoheptadecanoyl-CoA -> CoA + 1,2-dianteisoheptadecanoyl-sn-glycerol 3-phosphate (14-methyl-hexadecanoyl, anteiso-C17)  (cytoplasm)
   Genes: M989_RS04030

100. anteisoheptadecanoyl-phosphatidate cytidylyltransferase (DASYNAI17), EC 2.7.7.41
   CTP + H+ + 1,2-dianteisoheptadecanoyl-sn-glycerol 3-phosphate (14-methyl-hexadecanoyl, anteiso-C17) -> CDP-1,2-dianteisoheptadecanoylglycerol (14-methyl-hexadecanoyl, anteiso-C17) + Diphosphate  (cytoplasm)
   Genes: M989_RS18020